Folate Metabolism in Parapedobacter luteus DSM 22899
Subsystem of EMBL GEMs Parapedobacter luteus DSM 22899, a genome-scale metabolic model of Parapedobacter luteus DSM 22899. It holds 8 reactions and 7 genes.
The model file names no subsystems; reactions are grouped by the subsystem or pathway that their identifiers have in BiGG, VMH, KEGG or MetaCyc, so a group may be only a fragment of its pathway.

reaction | equation | compartment | EC | gene rule | PMID
AKP1: Alkaline phosphatase  Dihydroneopterin | 2-Amino-4-hydroxy-6-(erythro-1,2,3-trihydroxypropyl)dihydropteridine triphosphate + 3 H2O => Dihydroneopterin + 2 H+ + 3 Phosphate | cytosol | 3.1.3.1 | WP_079717775.1 or WP_079718453.1 | -
GCALDD: Glycolaldehyde dehydrogenase | Glycolaldehyde + H2O + NAD+ => Glycolate + 2 H+ + NADH | cytosol | 1.2.1.21 | - | -
MTHFD: Methylenetetrahydrofolate dehydrogenase (NADP) | 5,10-Methylenetetrahydrofolate + NADP+ <=> 5,10-Methenyltetrahydrofolate + NADPH | cytosol | 1.5.1.5 | WP_079716639.1 | -
MTHFC: Methenyltetrahydrofolate cyclohydrolase | H2O + 5,10-Methenyltetrahydrofolate <=> 10-Formyltetrahydrofolate + H+ | cytosol | 3.5.4.9 | WP_079716639.1 | -
FTHFD: Formyltetrahydrofolate deformylase | 10-Formyltetrahydrofolate + H2O => Formate + H+ + 5,6,7,8-Tetrahydrofolate | cytosol | 3.5.1.10 | WP_079714965.1 | -
THFAT: Tetrahydrofolate aminomethyltransferase | H2O + 5,10-Methenyltetrahydrofolate => 5-Formyltetrahydrofolate + H+ | cytosol | 2.1.2.10 | WP_079715025.1 | -
FOMETRi: Aminomethyltransferase | 5-Formyltetrahydrofolate + H+ => H2O + 5,10-Methenyltetrahydrofolate | cytosol | 2.1.2.10 | WP_079718491.1 | -
MTHFR3: 5 10 methylenetetrahydrofolatereductase  NADPH | 2 H+ + 5,10-Methylenetetrahydrofolate + NADPH => 5-Methyltetrahydrofolate + NADP+ | cytosol | 1.5.1.20 | WP_079716403.1 | -

Genes: WP_079717775.1, WP_079718453.1, WP_079718491.1, WP_079714965.1, WP_079716639.1, WP_079716403.1, WP_079715025.1